Organism: Paracoccus laeviglucosivorans. Proteins placed by automatic annotation (unreviewed entries).

Member: UDP-N-acetylglucosamine diphosphorylase (EC 2.7.7.23); glucosamine-1-phosphate N-acetyltransferase (EC 2.3.1.157). Genes: glmU (SAMN06265221_101213, A0A521AM48)
  N-acetyl-alpha-D-glucosamine 1-phosphate + UTP + H(+) = UDP-N-acetyl-alpha-D-glucosamine + diphosphate [RHEA:13509]
  alpha-D-glucosamine 1-phosphate + acetyl-CoA = N-acetyl-alpha-D-glucosamine 1-phosphate + CoA + H(+) [RHEA:13725]
Member: UDP-3-O-(3-hydroxymyristoyl)glucosamine N-acyltransferase (EC 2.3.1.191). Genes: lpxD (SAMN06265221_10399, A0A521BT42)
  a UDP-3-O-[(3R)-3-hydroxyacyl]-alpha-D-glucosamine + a (3R)-hydroxyacyl-[ACP] = a UDP-2-N,3-O-bis[(3R)-3-hydroxyacyl]-alpha-D-glucosamine + holo-[ACP] + H(+) [RHEA:53836]

Pathway: LPS lipid A biosynthesis (bacterial outer membrane biogenesis) in Paracoccus laeviglucosivorans.
